A KEGG organism pathway
Organism: Anatilimnocola aggregata (Prokaryotes > Bacteria > Planctomycetota > Anatilimnocola)
Genes are placed on KEGG's reference pathway by orthology. The organism may not use every step.

Reactions
* L-Tyrosine <=> 3-(4-Hydroxyphenyl)pyruvate. L-Tyrosine + 2-Oxoglutarate <=> 3-(4-Hydroxyphenyl)pyruvate + L-Glutamate (R00734, EC 2.6.1.1, 2.6.1.9). Catalysed by aspartate aminotransferase: ETAA8_25380; aspartate aminotransferase: aspC (ETAA8_10440); histidinol-phosphate aminotransferase: hisC (ETAA8_54720).
* Tyramine => 4-Hydroxyphenylacetaldehyde. Tyramine + H2O + Oxygen <=> 4-Hydroxyphenylacetaldehyde + Ammonia + Hydrogen peroxide (R02382, EC 1.4.3.21, 1.4.3.4). Catalysed by monoamine oxidase: puo (ETAA8_67500); primary-amine oxidase: maoII_1 (ETAA8_05960), maoII_2 (ETAA8_32490).
* 2,4-Dihydroxyhept-2-enedioate => Succinate semialdehyde. Succinate semialdehyde + Pyruvate <=> 2,4-Dihydroxyhept-2-enedioate (R01647, EC 4.1.2.52). Catalysed by 4-hydroxy-2-oxoheptanedioate aldolase: hpcH (ETAA8_68880).
* Dopamine => 3,4-Dihydroxyphenylacetaldehyde. Dopamine + H2O + Oxygen <=> 3,4-Dihydroxyphenylacetaldehyde + Ammonia + Hydrogen peroxide (R04300, EC 1.4.3.21, 1.4.3.4). Catalysed by monoamine oxidase: puo; primary-amine oxidase: maoII_1, maoII_2.
* 3-Methoxytyramine => 3-Methoxy-4-hydroxyphenylacetaldehyde. 3-Methoxytyramine + H2O + Oxygen <=> 3-Methoxy-4-hydroxyphenylacetaldehyde + Hydrogen peroxide + Ammonia (R04890, EC 1.4.3.4). Catalysed by monoamine oxidase: puo.
* L-Noradrenaline => 3,4-Dihydroxymandelaldehyde. L-Noradrenaline + H2O + Oxygen <=> 3,4-Dihydroxymandelaldehyde + Ammonia + Hydrogen peroxide (R02532, EC 1.4.3.4). Catalysed by monoamine oxidase: puo.
* L-Normetanephrine => 3-Methoxy-4-hydroxyphenylglycolaldehyde. L-Normetanephrine + H2O + Oxygen <=> 3-Methoxy-4-hydroxyphenylglycolaldehyde + Ammonia + Hydrogen peroxide (R04893, EC 1.4.3.4). Catalysed by monoamine oxidase: puo.
* L-Adrenaline => 3,4-Dihydroxymandelaldehyde. L-Adrenaline + H2O + Oxygen <=> 3,4-Dihydroxymandelaldehyde + Methylamine + Hydrogen peroxide (R02919, EC 1.4.3.4). Catalysed by monoamine oxidase: puo.
* L-Metanephrine => 3-Methoxy-4-hydroxyphenylglycolaldehyde. L-Metanephrine + H2O + Oxygen <=> 3-Methoxy-4-hydroxyphenylglycolaldehyde + Hydrogen peroxide + Methylamine (R04894, EC 1.4.3.4). Catalysed by monoamine oxidase: puo.

Name of this pathway: Tyrosine metabolism - Anatilimnocola aggregata
KEGG pathway aagg00350
Class: Metabolism > Amino acid metabolism
